Organism: Callithrix jacchus

Receptors in cell-cell communication lists:
PTPRD: listed by ConnectomeDB2025; inferred from the human pair; PMID 21926414

Ligand: IL1RAPL1